A KEGG organism pathway
Organism: Chiloscyllium plagiosum (whitespotted bambooshark) (Eukaryotes > Animals > other Vertebrates > Cartilaginous fishes)
The steps and any description are KEGG's general ones. This genome's genes are matched to them by orthology.

## Reaction sequence 1
1. Palmitoyl-CoA => 3-Dehydrosphinganine. Palmitoyl-CoA + L-Serine <=> 3-Dehydrosphinganine + CoA + CO2 (R01281, EC 2.3.1.50). Catalysed by serine palmitoyltransferase: sptlc2a (122553374), sptlc1 (122561920), sptlc3 (122553095).
2. 3-Dehydrosphinganine => Sphinganine. Sphinganine + NADP+ <=> 3-Dehydrosphinganine + NADPH + H+ (R02978, EC 1.1.1.102). Catalysed by 3-dehydrosphinganine reductase: kdsr (122549717).
3. Sphinganine => Dihydroceramide. Acyl-CoA + Sphinganine <=> CoA + Dihydroceramide (R06517, EC 2.3.1.291, 2.3.1.297, 2.3.1.298, 2.3.1.299). Catalysed by sphingoid base N-stearoyltransferase: cers1 (122565431); sphingoid base N-palmitoyltransferase: 122539874, cers6 (122551653), cers5 (122543363); very-long-chain ceramide synthase: 122547678, 122565553; very-long-chain ceramide synthase / ultra-long-chain ceramide synthase: cers3a (122541102).
4. Dihydroceramide => N-Acylsphingosine. Dihydroceramide + 2 Ferrocytochrome b5 + Oxygen + 2 H+ <=> N-Acylsphingosine + 2 Ferricytochrome b5 + 2 H2O (R06519, EC 1.14.19.17). Catalysed by sphingolipid 4-desaturase/C4-monooxygenase: degs2 (122553524), degs1 (122548568), 122542802.
5. N-Acylsphingosine => Sphingosine. N-Acylsphingosine + H2O <=> Fatty acid + Sphingosine (R01494, EC 3.5.1.23). Catalysed by alkaline ceramidase: acer2 (122564338), acer1 (122565292); acid ceramidase: asah1b (122549810); neutral ceramidase: asah2 (122561045).

## Reaction sequence 2
1. N-Acylsphingosine => Glucosylceramide. UDP-glucose + N-Acylsphingosine <=> UDP + Glucosylceramide (R01497, EC 2.4.1.80). Catalysed by ceramide glucosyltransferase: ugcg (122562803).
2. Glucosylceramide => Lactosylceramide. Glucosylceramide + UDP-alpha-D-galactose <=> Lactosylceramide + UDP (R03354, EC 2.4.1.274). Catalysed by beta-1,4-galactosyltransferase 6: b4galt6 (122548824); beta-1,4-galactosyltransferase 5: 122560075.

## Reaction sequence 3
1. N-Acylsphingosine => Galactosylceramide. UDP-alpha-D-galactose + N-Acylsphingosine <=> UDP + Galactosylceramide (R01500, EC 2.4.1.47). Catalysed by ceramide galactosyltransferase: 122541891, ugt8 (122553344).
2. Galactosylceramide => Sulfatide. 3'-Phosphoadenylyl sulfate + Galactosylceramide <=> Adenosine 3',5'-bisphosphate + Sulfatide (R04017, EC 2.8.2.11). Catalysed by galactosylceramide sulfotransferase: gal3st1a (122562639).
3. New starting compound: 1-Alkyl-2-acylglycerol => Galactosyl-1-alkyl-2-acylglycerol. 1-Alkyl-2-acylglycerol + UDP-alpha-D-galactose <=> Galactosyl-1-alkyl-2-acylglycerol + UDP (R10804, EC 2.4.1.47). Catalysed by ceramide galactosyltransferase: 122541891, ugt8.
4. Galactosyl-1-alkyl-2-acylglycerol => Seminolipid. 3'-Phosphoadenylyl sulfate + Galactosyl-1-alkyl-2-acylglycerol <=> Adenosine 3',5'-bisphosphate + Seminolipid (R10805, EC 2.8.2.11). Catalysed by galactosylceramide sulfotransferase: gal3st1a.

## Further reactions
- Sphingosine 1-phosphate => Ethanolamine phosphate. Sphingosine 1-phosphate <=> Ethanolamine phosphate + Hexadecenal (R06516, EC 4.1.2.27). Catalysed by sphinganine-1-phosphate aldolase: sgpl1 (122541931).
- Dihydroceramide => Sphinganine. Dihydroceramide + H2O <=> Fatty acid + Sphinganine (R06518, EC 3.5.1.23). Catalysed by dihydroceramidase: acer3 (122550939); acid ceramidase: asah1b; neutral ceramidase: asah2.
- Sphinganine 1-phosphate => Ethanolamine phosphate. Sphinganine 1-phosphate <=> Ethanolamine phosphate + Hexadecanal (R02464, EC 4.1.2.27). Catalysed by sphinganine-1-phosphate aldolase: sgpl1.
- Sphinganine 1-phosphate => Sphinganine. Sphinganine 1-phosphate + H2O <=> Sphinganine + Orthophosphate (R06520, EC 3.1.3.4). Catalysed by phospholipid phosphatase: plpp3 (122554305), plpp1a (122549242), 122565378, 122552203; sphingosine-1-phosphate phosphatase 1: sgpp1b (122553448); sphingosine-1-phosphate phosphotase 2: sgpp2 (122555849), 122540352.
- Phytoceramide => Phytosphingosine. Phytoceramide + H2O <=> Fatty acid + Phytosphingosine (R06528, EC 3.5.1.23). Catalysed by acid ceramidase: asah1b; neutral ceramidase: asah2.
- N-Acylsphingosine => Ceramide 1-phosphate. ATP + N-Acylsphingosine <=> ADP + Ceramide 1-phosphate (R01495, EC 2.7.1.138). Catalysed by ceramide kinase: cerk (122561694).
- Ceramide 1-phosphate => N-Acylsphingosine. Ceramide 1-phosphate + H2O <=> N-Acylsphingosine + Orthophosphate (R06522, EC 3.1.3.4). Catalysed by phospholipid phosphatase: plpp3, plpp1a, 122565378, 122552203; sphingosine-1-phosphate phosphatase 1: sgpp1b; sphingosine-1-phosphate phosphotase 2: sgpp2, 122540352.
- Galactosylceramide => N-Acylsphingosine. Galactosylceramide + H2O <=> D-Galactose + N-Acylsphingosine (R03617, EC 3.2.1.46). Catalysed by galactosylceramidase: galcb (122553421).
- Sphingomyelin => N-Acylsphingosine. Sphingomyelin + H2O <=> N-Acylsphingosine + Choline phosphate (R02541, EC 3.1.4.12). Catalysed by sphingomyelin phosphodiesterase: smpd1 (122551090); sphingomyelin phosphodiesterase 2: 122562944; sphingomyelin phosphodiesterase 3: smpd5 (122550187), smpd3 (122558535); sphingomyelin phosphodiesterase 4: smpd4 (122562888); ectonucleotide pyrophosphatase/phosphodiesterase family member 7: zgc:153896 (122560381), 122561922.
- N-Acylsphingosine <=> Sphingomyelin. N-Acylsphingosine + Phosphatidylcholine <=> Sphingomyelin + 1,2-Diacyl-sn-glycerol (R08969, EC 2.7.8.27). Catalysed by sphingomyelin synthase / ceramide phosphoethanolamine synthase / phosphatidylethanolamine phospholipase C: sgms1b (122561048), sgms2a (122539260).
- N-Acylsphingosine => Ceramide phosphoethanolamine. Phosphatidylethanolamine + N-Acylsphingosine <=> Ceramide phosphoethanolamine + 1,2-Diacyl-sn-glycerol (R13541, EC 2.7.8.48). Catalysed by sphingomyelin synthase / ceramide phosphoethanolamine synthase / phosphatidylethanolamine phospholipase C: sgms1b, sgms2a.
- Digalactosylceramide => Galactosylceramide. Digalactosylceramide + H2O <=> Galactosylceramide + D-Galactose (R04019, EC 3.2.1.22). Catalysed by alpha-galactosidase: gla (122557532).
- Sulfatide => Galactosylceramide. Sulfatide + H2O <=> Galactosylceramide + Sulfate (R04856, EC 3.1.6.8). Catalysed by arylsulfatase A: arsa (122561783).
- Digalactosylceramide => Digalactosylceramide sulfate. 3'-Phosphoadenylyl sulfate + Digalactosylceramide <=> Adenosine 3',5'-bisphosphate + Digalactosylceramide sulfate (R05105, EC 2.8.2.11). Catalysed by galactosylceramide sulfotransferase: gal3st1a.
- Sphingosine => N-Acylsphingosine. Acyl-CoA + Sphingosine <=> CoA + N-Acylsphingosine (R01496, EC 2.3.1.291, 2.3.1.297, 2.3.1.298, 2.3.1.299). Catalysed by sphingoid base N-stearoyltransferase: cers1; sphingoid base N-palmitoyltransferase: 122539874, cers6, cers5; very-long-chain ceramide synthase: 122547678, 122565553; very-long-chain ceramide synthase / ultra-long-chain ceramide synthase: cers3a.
- Sphingosine => Psychosine. UDP-alpha-D-galactose + Sphingosine <=> UDP + Psychosine (R01928, EC 2.4.1.47). Catalysed by ceramide galactosyltransferase: 122541891, ugt8.
- Psychosine => Sphingosine. Psychosine + H2O <=> D-Galactose + Sphingosine (R13179, EC 3.2.1.46). Catalysed by galactosylceramidase: galcb.
- Glucosylceramide => N-Acylsphingosine. Glucosylceramide + H2O <=> D-Glucose + N-Acylsphingosine (R01498, EC 3.2.1.45). Catalysed by glucosylceramidase: gba1 (122544739); non-lysosomal glucosylceramidase: gba2 (122548434).
- Lactosylceramide => Glucosylceramide. Lactosylceramide + H2O <=> Glucosylceramide + D-Galactose (R03355, EC 3.2.1.23). Catalysed by beta-galactosidase: glb1 (122564478).
- Lactosylceramide => Lactosylceramide sulfate. 3'-Phosphoadenylyl sulfate + Lactosylceramide <=> Adenosine 3',5'-bisphosphate + Lactosylceramide sulfate (R12960, EC 2.8.2.11). Catalysed by galactosylceramide sulfotransferase: gal3st1a.
- Lactosylceramide sulfate => Lactosylceramide. Lactosylceramide sulfate + H2O <=> Lactosylceramide + Sulfate (R12961, EC 3.1.6.8). Catalysed by arylsulfatase A: arsa.
- Lactosylceramide sulfate => Gangliotriaosylceramide-II3 sulfate. UDP-N-acetyl-D-galactosamine + Lactosylceramide sulfate <=> UDP + Gangliotriaosylceramide-II3 sulfate (R12962, EC 2.4.1.92). Catalysed by (N-Acetylneuraminyl)-galactosylglucosylceramide N-acetylgalactosaminyltransferase: 122543431, 122543394.
- Gangliotriaosylceramide-II3 sulfate => Lactosylceramide sulfate. Gangliotriaosylceramide-II3 sulfate + H2O <=> Lactosylceramide sulfate + N-Acetyl-D-galactosamine (R12963, EC 3.2.1.52). Catalysed by hexosaminidase: hexb (122558713).
- Sphingosine 1-phosphate => Sphingosine. Sphingosine 1-phosphate + H2O <=> Sphingosine + Orthophosphate (R06521, EC 3.1.3.4). Catalysed by phospholipid phosphatase: plpp3, plpp1a, 122565378, 122552203; sphingosine-1-phosphate phosphatase 1: sgpp1b; sphingosine-1-phosphate phosphotase 2: sgpp2, 122540352.
- GM4 => Galactosylceramide. Galactosylceramide + N-Acetylneuraminate <=> GM4 + H2O (R04018, EC 3.2.1.18). Catalysed by sialidase-1: neu1 (122541470); sialidase-2/3/4: neu4 (122556270), 122564484, 122551182.
- Globoside => alpha-D-Galactosyl-(1->4)-beta-D-galactosyl-(1->4)-beta-D-glucosyl-(1<->1)-ceramide. alpha-D-Galactosyl-(1->4)-beta-D-galactosyl-(1->4)-beta-D-glucosyl-(1<->1)-ceramide + N-Acetyl-D-galactosamine <=> Globoside + H2O (R04184, EC 3.2.1.52). Catalysed by hexosaminidase: hexb.
- alpha-D-Galactosyl-(1->4)-beta-D-galactosyl-(1->4)-beta-D-glucosyl-(1<->1)-ceramide => Lactosylceramide. alpha-D-Galactosyl-(1->4)-beta-D-galactosyl-(1->4)-beta-D-glucosyl-(1<->1)-ceramide + H2O <=> D-Galactose + Lactosylceramide (R03618, EC 3.2.1.22). Catalysed by alpha-galactosidase: gla.
- D-Galactosyl-N-acetyl-D-galactosaminyl-(N-acetylneuraminyl)-D-galactosyl-D-glucosylceramide => N-Acetyl-D-galactosaminyl-(N-acetylneuraminyl)-D-galactosyl-D-glucosylceramide. D-Galactosyl-N-acetyl-D-galactosaminyl-(N-acetylneuraminyl)-D-galactosyl-D-glucosylceramide + H2O <=> N-Acetyl-D-galactosaminyl-(N-acetylneuraminyl)-D-galactosyl-D-glucosylceramide + D-Galactose (R04633, EC 3.2.1.23). Catalysed by beta-galactosidase: glb1.
- N-Acetyl-D-galactosaminyl-(N-acetylneuraminyl)-D-galactosyl-D-glucosylceramide => GM3. N-Acetyl-D-galactosaminyl-(N-acetylneuraminyl)-D-galactosyl-D-glucosylceramide + H2O <=> GM3 + N-Acetyl-D-galactosamine (R04586, EC 3.2.1.52). Catalysed by hexosaminidase: hexb.
- GM3 => Lactosylceramide. Lactosylceramide + N-Acetylneuraminate <=> GM3 + H2O (R03491, EC 3.2.1.18). Catalysed by sialidase-1: neu1; sialidase-2/3/4: neu4, 122564484, 122551182.
- GA1 => GA2. GA1 + H2O <=> GA2 + D-Galactose (R05112, EC 3.2.1.23). Catalysed by beta-galactosidase: glb1.
- GA2 => Lactosylceramide. GA2 + H2O <=> Lactosylceramide + N-Acetyl-D-galactosamine (R03492, EC 3.2.1.52). Catalysed by hexosaminidase: hexb.
- D-Glucosylsphingosine => Sphingosine. D-Glucosylsphingosine + H2O <=> D-Glucose + Sphingosine (R13178, EC 3.2.1.45). Catalysed by glucosylceramidase: gba1; non-lysosomal glucosylceramidase: gba2.

## Other genes on the map
- 122564727: ganglioside GM2 activator-like [K12383]
- psap (122541739): prosaposin [K12382]

## Compounds on the reference map, across all species
L-Serine; Palmitoyl-CoA; N-Acylsphingosine; Sphingosine; Ethanolamine phosphate; Sphingomyelin; Sphinganine; Sphinganine 1-phosphate; Glucosylceramide; Lactosylceramide; Psychosine; Galactosylceramide; 3-Dehydrosphinganine; Ceramide 1-phosphate; D-Glucosylsphingosine; Globoside; Lactosylceramide sulfate; Sphingosyl-phosphocholine; GM3; alpha-D-Galactosyl-(1->4)-beta-D-galactosyl-(1->4)-beta-D-glucosyl-(1<->1)-ceramide; N-Acetyl-D-galactosaminyl-(N-acetylneuraminyl)-D-galactosyl-D-glucosylceramide; D-Galactosyl-N-acetyl-D-galactosaminyl-(N-acetylneuraminyl)-D-galactosyl-D-glucosylceramide; Ceramide 2-aminoethylphosphonate; Ceramide phosphoethanolamine; Sphingosine 1-phosphate; Sulfatide; Digalactosylceramide; Digalactosylceramide sulfate; GM4; GA2; GA1; Dihydroceramide; Phytosphingosine; Phytoceramide; Gangliotriaosylceramide-II3 sulfate

Name of this pathway: Sphingolipid metabolism - Chiloscyllium plagiosum (whitespotted bambooshark)
KEGG pathway cpla00600
Class: Metabolism > Lipid metabolism

## Modules complete in this genome
- Lactosylceramide biosynthesis (M00066)
- Sphingosine biosynthesis (M00099)
- Sulfoglycolipids biosynthesis, ceramide/1-alkyl-2-acylglycerol => sulfatide/seminolipid (M00067)
- Ceramide biosynthesis (M00094)

## Related pathways
- Glycine, serine and threonine metabolism; Glycosphingolipid biosynthesis - lacto and neolacto series; Glycosphingolipid biosynthesis - globo and isoglobo series; Glycosphingolipid biosynthesis - ganglio series
